ecModel_batch (Yeast-Species-GEMs, ec_Tetrapisispora_phaffii_GEM): Valine, leucine and isoleucine degradation
Organism: Tetrapisispora phaffii
58 reactions and 18 genes.

reaction | equation | compartment | EC | gene rule | PMID
2-oxo-4-methyl-3-carboxypentanoate decarboxylation | (2S)-2-isopropyl-3-oxosuccinate + H+ → 4-methyl-2-oxopentanoate + CO2 | cytoplasm | 2.6.1.42 | BAT2 [YJR148W] | -
leucine transaminase (reversible) | 4-methyl-2-oxopentanoate + L-glutamate → 2-oxoglutarate + L-leucine | cytoplasm | 2.6.1.42 | BAT2 [YJR148W] | -
isoleucine transaminase | 2-oxoglutarate + L-isoleucine → (S)-3-methyl-2-oxopentanoate + L-glutamate | cytoplasm | 2.6.1.42 | BAT2 [YJR148W] | -
isoleucine transaminase (reversible) | (S)-3-methyl-2-oxopentanoate + L-glutamate → 2-oxoglutarate + L-isoleucine | cytoplasm | 2.6.1.42 | BAT2 [YJR148W] | -
leucine transaminase | 2-oxoglutarate + L-leucine → 4-methyl-2-oxopentanoate + L-glutamate | cytoplasm | 2.6.1.42 | BAT2 [YJR148W] | -
valine transaminase (reversible) | 3-methyl-2-oxobutanoate + L-glutamate → 2-oxoglutarate + L-valine | cytoplasm | 2.6.1.42 | BAT2 [YJR148W] | -
valine transaminase | 2-oxoglutarate + L-valine → 3-methyl-2-oxobutanoate + L-glutamate | cytoplasm | 2.6.1.42 | BAT2 [YJR148W] | -
acetyl-CoA C-acyltransferase (palmitoyl-CoA) | 3-oxooctadecanoyl-CoA + CoA → acetyl-CoA + palmitoyl-CoA | peroxisome | 2.3.1.16 | POT1 [I2H4D5_TETBL] | -
acetyl-CoA C-acyltransferase (tetracosanoyl-CoA) | 3-oxohexacosanoyl-CoA + CoA → acetyl-CoA + tetracosanoyl-CoA | peroxisome | 2.3.1.16 | POT1 [I2H4D5_TETBL] | -
acetyl-CoA C-acyltransferase (myristoyl-CoA) | 3-oxopalmitoyl-CoA + CoA → acetyl-CoA + myristoyl-CoA | peroxisome | 2.3.1.16 | POT1 [I2H4D5_TETBL] | -
acetyl-CoA C-acyltransferase (lauroyl-CoA) | 3-oxotetradecanoyl-CoA + CoA → acetyl-CoA + lauroyl-CoA | peroxisome | 2.3.1.16 | POT1 [I2H4D5_TETBL] | -
acetyl-CoA C-acyltransferase (octanoyl-CoA) | 3-oxodecanoyl-CoA + CoA → acetyl-CoA + octanoyl-CoA | peroxisome | 2.3.1.16 | POT1 [I2H4D5_TETBL] | -
acetyl-CoA C-acyltransferase (decanoyl-CoA) | 3-oxolauroyl-CoA + CoA → acetyl-CoA + decanoyl-CoA | peroxisome | 2.3.1.16 | POT1 [I2H4D5_TETBL] | -
aldehyde dehydrogenase (acetaldehyde, NADP) | acetaldehyde + H2O + NADP(+) → acetate + 2 H+ + NADPH | cytoplasm | 1.2.1.4 | ALD6 [YPL061W] | -
aldehyde dehydrogenase (acetylaldehyde, NAD) | acetaldehyde + H2O + NAD → acetate + 2 H+ + NADH | mitochondrion | 1.2.1.5 | ALD4 [YOR374W] | -
aldehyde dehydrogenase (acetylaldehyde, NADP) | acetaldehyde + H2O + NADP(+) → acetate + 2 H+ + NADPH | mitochondrion | 1.2.1.5 | ALD5 [I2H5S2_TETBL] or ALD4 [YOR374W] | -
aldehyde dehydrogenase (indole-3-acetaldehyde, NAD) | H2O + indol-3-ylacetaldehyde + NAD → 2 H+ + indole-3-acetate + NADH | mitochondrion | 1.2.1.5 | ALD4 [YOR374W] | -
aldehyde dehydrogenase (indole-3-acetaldehyde, NADP) | H2O + indol-3-ylacetaldehyde + NADP(+) → 2 H+ + indole-3-acetate + NADPH | cytoplasm | 1.2.1.4 | ALD6 [YPL061W] | -
aldehyde dehydrogenase (indole-3-acetaldehyde, NADP) | H2O + indol-3-ylacetaldehyde + NADP(+) → 2 H+ + indole-3-acetate + NADPH | mitochondrion | 1.2.1.5 | ALD5 [I2H5S2_TETBL] or ALD4 [YOR374W] | -
Aminobutyraldehyde dehydrogenase | 4-aminobutanal + H2O + NAD → gamma-aminobutyrate + 2 H+ + NADH | mitochondrion | 1.2.1.5 | ALD4 [YOR374W] | -
acetyl-CoA C-acyltransferase (acetyl-CoA) | CoA + acetoacetyl-CoA → 2 acetyl-CoA | peroxisome | 2.3.1.16 | POT1 [I2H4D5_TETBL] | -
acetyl-CoA C-acyltransferase (butanoyl-CoA) | CoA + 3-oxohexanoyl-CoA → acetyl-CoA + butanoyl-CoA | peroxisome | 2.3.1.16 | POT1 [I2H4D5_TETBL] | -
acetyl-CoA C-acyltransferase (hexanoyl-CoA) | CoA + 3-oxooctanoyl-CoA → acetyl-CoA + hexanoyl-CoA | peroxisome | 2.3.1.16 | POT1 [I2H4D5_TETBL] | -
acetyl-CoA C-acyltransferase (stearoyl-CoA) | CoA + 3-oxoicosanoyl-CoA → acetyl-CoA + stearoyl-CoA | peroxisome | 2.3.1.16 | POT1 [I2H4D5_TETBL] | -
acetyl-CoA C-acyltransferase (icosanoyl-CoA) | CoA + 3-oxodocosanoyl-CoA → acetyl-CoA + icosanoyl-CoA | peroxisome | 2.3.1.16 | POT1 [I2H4D5_TETBL] | -
acetyl-CoA C-acyltransferase (docosanoyl-CoA) | CoA + 3-oxotetracosanoyl-CoA → acetyl-CoA + docosanoyl-CoA | peroxisome | 2.3.1.16 | POT1 [I2H4D5_TETBL] | -
acetyl-CoA C-acyltransferase (cis-tetradec-7-enoyl-CoA) | CoA + 3-oxo-cis-hexadec-9-enoyl-CoA → acetyl-CoA + cis-tetradec-7-enoyl-CoA | peroxisome | 2.3.1.16 | POT1 [I2H4D5_TETBL] | -
acetyl-CoA C-acyltransferase (cis-dodec-5-enoyl-CoA) | CoA + 3-oxo-cis-tetradec-7-enoyl-CoA → acetyl-CoA + cis-dodec-5-enoyl-CoA | peroxisome | 2.3.1.16 | POT1 [I2H4D5_TETBL] | -
acetyl-CoA C-acyltransferase (cis-dec-3-enoyl-CoA) | CoA + 3-oxo-cis-dodec-5-enoyl-CoA → acetyl-CoA + cis-dec-3-enoyl-CoA | peroxisome | 2.3.1.16 | POT1 [I2H4D5_TETBL] | -
acetyl-CoA C-acyltransferase (cis-hexadec-7-enoyl-CoA) | CoA + 3-oxo-cis-octadec-9-enoyl-CoA → acetyl-CoA + cis-hexadec-7-enoyl-CoA | peroxisome | 2.3.1.16 | POT1 [I2H4D5_TETBL] | -
acetyl-CoA C-acyltransferase (cis-tetradec-5-enoyl-CoA) | CoA + 3-oxo-cis-hexadec-7-enoyl-CoA → acetyl-CoA + cis-tetradec-5-enoyl-CoA | peroxisome | 2.3.1.16 | POT1 [I2H4D5_TETBL] | -
acetyl-CoA C-acyltransferase (cis-dodec-3-enoyl-CoA) | CoA + 3-oxo-cis-tetradec-5-enoyl-CoA → acetyl-CoA + cis-dodec-3-enoyl-CoA | peroxisome | 2.3.1.16 | POT1 [I2H4D5_TETBL] | -
2-oxo-4-methyl-3-carboxypentanoate decarboxylation (No1) | (2S)-2-isopropyl-3-oxosuccinate [mitochondrion] + H+ [mitochondrion] + 2.2474e-07 prot_I2H598 [cytoplasm] → 4-methyl-2-oxopentanoate [mitochondrion] + CO2 [mitochondrion] | several | - | BAT1 [I2H598_TETBL] | -
leucine transaminase (reversible) (No1) | 4-methyl-2-oxopentanoate [mitochondrion] + L-glutamate [mitochondrion] + 2.584e-07 prot_I2H598 [cytoplasm] → 2-oxoglutarate [mitochondrion] + L-leucine [mitochondrion] | several | - | BAT1 [I2H598_TETBL] | -
isoleucine transaminase (No1) | 2-oxoglutarate [mitochondrion] + L-isoleucine [mitochondrion] + 2.584e-07 prot_I2H598 [cytoplasm] → (S)-3-methyl-2-oxopentanoate [mitochondrion] + L-glutamate [mitochondrion] | several | - | BAT1 [I2H598_TETBL] | -
isoleucine transaminase (reversible) (No1) | (S)-3-methyl-2-oxopentanoate [mitochondrion] + L-glutamate [mitochondrion] + 2.584e-07 prot_I2H598 [cytoplasm] → 2-oxoglutarate [mitochondrion] + L-isoleucine [mitochondrion] | several | - | BAT1 [I2H598_TETBL] | -
leucine transaminase (No1) | 2-oxoglutarate [mitochondrion] + L-leucine [mitochondrion] + 3.0933e-07 prot_I2H598 [cytoplasm] → 4-methyl-2-oxopentanoate [mitochondrion] + L-glutamate [mitochondrion] | several | - | BAT1 [I2H598_TETBL] | -
valine transaminase, mitochondiral (reversible) (No1) | 3-methyl-2-oxobutanoate [mitochondrion] + L-glutamate [mitochondrion] + 2.584e-07 prot_I2H598 [cytoplasm] → 2-oxoglutarate [mitochondrion] + L-valine [mitochondrion] | several | - | BAT1 [I2H598_TETBL] | -
oxoglutarate dehydrogenase (lipoamide) (No1) | 2-oxoglutarate [mitochondrion] + H+ [mitochondrion] + lipoamide [mitochondrion] + 4.2801e-07 prot_I2H308 [cytoplasm] + 4.2801e-07 prot_I2H4X9 [cytoplasm] + 4.2801e-07 prot_I2H7R0 [cytoplasm] → CO2 [mitochondrion] + S(8)-succinyldihydrolipoamide [mitochondrion] | several | - | KGD2 [I2H7R0_TETBL] and LPD1 [I2H308_TETBL] and KGD1 [I2H4X9_TETBL] | -
oxoglutarate dehydrogenase (dihydrolipoamide S-succinyltransferase) (No1) | CoA [mitochondrion] + S(8)-succinyldihydrolipoamide [mitochondrion] + 3.0899e-07 prot_I2H308 [cytoplasm] + 3.0899e-07 prot_I2H4X9 [cytoplasm] + 3.0899e-07 prot_I2H7R0 [cytoplasm] → dihydrolipoamide [mitochondrion] + succinyl-CoA [mitochondrion] | several | - | KGD2 [I2H7R0_TETBL] and LPD1 [I2H308_TETBL] and KGD1 [I2H4X9_TETBL] | -
glycine-cleavage complex (lipoamide) (arm) | dihydrolipoamide + NAD → pmet_r_0505 | mitochondrion | - | (GCV3 [I2H426_TETBL] and GCV1 [I2H784_TETBL] and LPD1 [I2H308_TETBL] and GCV2 [I2H6V4_TETBL]) or (KGD2 [I2H7R0_TETBL] and LPD1 [I2H308_TETBL] and KGD1 [I2H4X9_TETBL]) | -
glycine-cleavage complex (lipoamide) (No1) | 3.0899e-07 prot_I2H308 [cytoplasm] + 3.0899e-07 prot_I2H426 [cytoplasm] + 3.0899e-07 prot_I2H6V4 [cytoplasm] + 3.0899e-07 prot_I2H784 [cytoplasm] + pmet_r_0505 [mitochondrion] → H+ [mitochondrion] + lipoamide [mitochondrion] + NADH [mitochondrion] | several | - | GCV3 [I2H426_TETBL] and GCV1 [I2H784_TETBL] and LPD1 [I2H308_TETBL] and GCV2 [I2H6V4_TETBL] | -
glycine-cleavage complex (lipoamide) (No1) | H+ [mitochondrion] + L-glycine [mitochondrion] + lipoamide [mitochondrion] + 4.2801e-07 prot_I2H308 [cytoplasm] + 4.2801e-07 prot_I2H426 [cytoplasm] + 4.2801e-07 prot_I2H6V4 [cytoplasm] + 4.2801e-07 prot_I2H784 [cytoplasm] → CO2 [mitochondrion] + S(8)-aminomethyldihydrolipoamide [mitochondrion] | several | - | GCV3 [I2H426_TETBL] and GCV1 [I2H784_TETBL] and LPD1 [I2H308_TETBL] and GCV2 [I2H6V4_TETBL] | -
glycine-cleavage system (lipoamide) (No1) | S(8)-aminomethyldihydrolipoamide [mitochondrion] + THF [mitochondrion] + 3.0899e-07 prot_I2H308 [cytoplasm] + 3.0899e-07 prot_I2H426 [cytoplasm] + 3.0899e-07 prot_I2H6V4 [cytoplasm] + 3.0899e-07 prot_I2H784 [cytoplasm] → 5,10-methylenetetrahydrofolate [mitochondrion] + ammonium [mitochondrion] + dihydrolipoamide [mitochondrion] | several | - | GCV3 [I2H426_TETBL] and GCV1 [I2H784_TETBL] and LPD1 [I2H308_TETBL] and GCV2 [I2H6V4_TETBL] | -
glycine-cleavage complex (lipoamide) (No2) | 3.0899e-07 prot_I2H308 [cytoplasm] + pmet_r_0505 [mitochondrion] + 3.0899e-07 prot_I2H4X9 [cytoplasm] + 3.0899e-07 prot_I2H7R0 [cytoplasm] → H+ [mitochondrion] + lipoamide [mitochondrion] + NADH [mitochondrion] | several | - | KGD2 [I2H7R0_TETBL] and LPD1 [I2H308_TETBL] and KGD1 [I2H4X9_TETBL] | -
valine transaminase, mitochondiral (No1) | 2-oxoglutarate [mitochondrion] + L-valine [mitochondrion] + 2.2474e-07 prot_I2H598 [cytoplasm] → 3-methyl-2-oxobutanoate [mitochondrion] + L-glutamate [mitochondrion] | several | - | BAT1 [I2H598_TETBL] | -
glycine cleavage system (No1) | L-glycine [mitochondrion] + NAD [mitochondrion] + THF [mitochondrion] + 3.0899e-07 prot_I2H308 [cytoplasm] + 3.0899e-07 prot_I2H426 [cytoplasm] + 3.0899e-07 prot_I2H6V4 [cytoplasm] + 3.0899e-07 prot_I2H784 [cytoplasm] → 5,10-methylenetetrahydrofolate [mitochondrion] + ammonium [mitochondrion] + CO2 [mitochondrion] + NADH [mitochondrion] | several | - | GCV3 [I2H426_TETBL] and GCV1 [I2H784_TETBL] and LPD1 [I2H308_TETBL] and GCV2 [I2H6V4_TETBL] | -
pyruvate dehydrogenase (No1) | CoA [mitochondrion] + NAD [mitochondrion] + pyruvate [mitochondrion] + 3.9739e-06 prot_I2H308 [cytoplasm] + 3.9739e-06 prot_I2GXC8 [cytoplasm] + 3.9739e-06 prot_I2GZN5 [cytoplasm] + 3.9739e-06 prot_I2H6C2 [cytoplasm] + 3.9739e-06 prot_I2H752 [cytoplasm] → acetyl-CoA [mitochondrion] + CO2 [mitochondrion] + NADH [mitochondrion] | several | - | PDB1 [I2GXC8_TETBL] and PDA1 [I2H6C2_TETBL] and LPD1 [I2H308_TETBL] and PDX1 [I2GZN5_TETBL] and LAT1 [I2H752_TETBL] | -
acetyl-CoA C-acetyltransferase | 2 acetyl-CoA → acetoacetyl-CoA + CoA | mitochondrion | 2.3.1.9 | ERG10 [I2GV12_TETBL] | -
acetyl-CoA C-acetyltransferase (reversible) | acetoacetyl-CoA + CoA → 2 acetyl-CoA | mitochondrion | 2.3.1.9 | ERG10 [I2GV12_TETBL] | -
hydroxymethylglutaryl CoA synthase (No1) | acetoacetyl-CoA [mitochondrion] + acetyl-CoA [mitochondrion] + H2O [mitochondrion] + 8.33334e-06 prot_I2H7E2 [cytoplasm] → 3-hydroxy-3-methylglutaryl-CoA [mitochondrion] + CoA [mitochondrion] + H+ [mitochondrion] | several | - | ERG13 [I2H7E2_TETBL] | -
tetrahydrofolate aminomethyltransferase (No1) | 5,10-methenyl-THF [mitochondrion] + H2O [mitochondrion] + 3.0899e-07 prot_I2H308 [cytoplasm] + 3.0899e-07 prot_I2H426 [cytoplasm] + 3.0899e-07 prot_I2H6V4 [cytoplasm] + 3.0899e-07 prot_I2H784 [cytoplasm] → 5-formyltetrahydrofolic acid [mitochondrion] + H+ [mitochondrion] | several | - | GCV3 [I2H426_TETBL] and GCV1 [I2H784_TETBL] and LPD1 [I2H308_TETBL] and GCV2 [I2H6V4_TETBL] | -
acetyl-CoA C-acetyltransferase | 2 acetyl-CoA → acetoacetyl-CoA + CoA | cytoplasm | 2.3.1.9 | ERG10 [I2GV12_TETBL] | -
acetyl-CoA C-acetyltransferase (reversible) | acetoacetyl-CoA + CoA → 2 acetyl-CoA | cytoplasm | 2.3.1.9 | ERG10 [I2GV12_TETBL] | -
hydroxymethylglutaryl CoA synthase (No1) | acetoacetyl-CoA + acetyl-CoA + H2O + 8.33334e-06 prot_I2H7E2 → 3-hydroxy-3-methylglutaryl-CoA + CoA + H+ | cytoplasm | - | ERG13 [I2H7E2_TETBL] | -
glycine-cleavage complex (lipoylprotein) (No1) | H+ [mitochondrion] + L-glycine [mitochondrion] + lipoylprotein [mitochondrion] + 3.0899e-07 prot_I2H308 [cytoplasm] + 3.0899e-07 prot_I2H426 [cytoplasm] + 3.0899e-07 prot_I2H6V4 [cytoplasm] + 3.0899e-07 prot_I2H784 [cytoplasm] → CO2 [mitochondrion] + S(8)-aminomethyldihydrolipoylprotein [mitochondrion] | several | - | GCV3 [I2H426_TETBL] and GCV1 [I2H784_TETBL] and LPD1 [I2H308_TETBL] and GCV2 [I2H6V4_TETBL] | -
glycine-cleavage complex (lipoylprotein) (No1) | S(8)-aminomethyldihydrolipoylprotein [mitochondrion] + THF [mitochondrion] + 3.0899e-07 prot_I2H308 [cytoplasm] + 3.0899e-07 prot_I2H426 [cytoplasm] + 3.0899e-07 prot_I2H6V4 [cytoplasm] + 3.0899e-07 prot_I2H784 [cytoplasm] → 5,10-methylenetetrahydrofolate [mitochondrion] + ammonium [mitochondrion] + dihydrolipoylprotein [mitochondrion] | several | - | GCV3 [I2H426_TETBL] and GCV1 [I2H784_TETBL] and LPD1 [I2H308_TETBL] and GCV2 [I2H6V4_TETBL] | -
glycine-cleavage complex (lipoylprotein) (No1) | dihydrolipoylprotein [mitochondrion] + NAD [mitochondrion] + 3.0899e-07 prot_I2H308 [cytoplasm] + 3.0899e-07 prot_I2H426 [cytoplasm] + 3.0899e-07 prot_I2H6V4 [cytoplasm] + 3.0899e-07 prot_I2H784 [cytoplasm] → H+ [mitochondrion] + lipoylprotein [mitochondrion] + NADH [mitochondrion] | several | - | GCV3 [I2H426_TETBL] and GCV1 [I2H784_TETBL] and LPD1 [I2H308_TETBL] and GCV2 [I2H6V4_TETBL] | -